Organism: Durio zibethinus
Source: MapMan bin assignment (PLAZA 5.0)

Genes assigned to this bin (12):
Duzib041G0764, Duzib093G0378, Duzib093G1661, Duzib116G0669, Duzib116G0813, Duzib133G1123, Duzib138G1676, Duzib147G0259, Duzib187G1890, Duzib192G0574, Duzib235G0761, Duzib264G0369

MapMan bin: Vesicle trafficking > post-Golgi trafficking > clathrin coated vesicle (CCV) machinery > CCV accessory factor activities > clathrin uncoating protein (AUL)
Identifier: 22.3.1.8.4
Parent bin: Vesicle trafficking > post-Golgi trafficking > clathrin coated vesicle (CCV) machinery > CCV accessory factor activities
